Organism: Actinidia chinensis
Source: MapMan bin assignment (PLAZA 5.0)

Genes assigned to this bin (2):
- Actinidia38960
- Actinidia00232

MapMan bin: Cellular respiration > oxidative phosphorylation > cytochrome c reductase complex > component QCR6
Identifier: 2.4.3.5
Parent bin: Cellular respiration > oxidative phosphorylation > cytochrome c reductase complex
